MapMan bin: Photosynthesis > photorespiration > aminotransferase activities > serine-glyoxylate transaminase
Species: Tripterygium wilfordii
Database: MapMan bin assignment (PLAZA 5.0)
Identifier: 1.3.3.2
Parent bin: Photosynthesis > photorespiration > aminotransferase activities

Genes assigned to this bin (1):
- TWI75G1130
